Pathway: complement system pathway
Species: Sus scrofa
Database: Rat Genome Database Pathway Ontology annotations
Description: The complement system is an important effector of innate and also of humoral adaptive immunity. It consists of three biochemical cascades that are differently initiated but share similar late steps and effector functions. The complement pathway and the coagulation cascade are connected in a cross talk.
Identifier: PW:0000502
Parent terms: part of innate immune response pathway; part of humoral immunity pathway
Child terms with annotated genes: classical complement pathway (2); lectin complement pathway (1)
Evidence codes: ISO sequence orthology

Genes annotated directly (1):
- CD55 (CD55 molecule): ISO PMID:10929073

Further genes annotated to more specific terms (3):
C3, LOC396842, MBL2
